2650158.4 (emmamglass/ProbioticsAndWomensHealth): Phenylalanine, tyrosine and tryptophan biosynthesis
Organism: Bacteroides luhongzhouii
17 reactions and 23 genes.
The model file names no subsystems; reactions are grouped by the subsystem or pathway that their identifiers have in BiGG, VMH, KEGG or MetaCyc, so a group may be only a fragment of its pathway.
Identifiers like bxy:BXY_27000 are KEGG genes, often of other species, which seem to stand in for this genome's matching genes.

- Shikimate + ATP <-> 3-phosphoshikimate + ADP + H+ in the cytosol. ATP:shikimate 3-phosphotransferase (EC 2.7.1.71), encoded by bxy:BXY_27000.
- Phosphoenolpyruvate + 3-phosphoshikimate -> 5-O--1-Carboxyvinyl-3-phosphoshikimate + Phosphate in the cytosol. 3-Phosphoshikimate 1-Carboxyvinyltransferase (EC 2.5.1.19), encoded by elt:FGE20_03965 or rar:RIA_1481 or bcae:A4V03_14000.
- 5-O--1-Carboxyvinyl-3-phosphoshikimate -> Phosphate + Chorismate in the cytosol. Chorismate Synthase (EC 4.2.3.5), encoded by bxy:BXY_12180.
- L-Glutamine + Chorismate -> Pyruvate + L-Glutamate + H+ + Anthranilate in the cytosol. ANS (EC 4.1.3.27), encoded by bxy:BXY_00930 or bcae:A4V03_10220.
- Anthranilate + PRPP -> PPi + N-5-phosphoribosyl-anthranilate + H+ in the cytosol. ANPRT (EC 2.4.2.18), encoded by daa:AKL17_1428 or bxy:BXY_00920.
- N-5-phosphoribosyl-anthranilate <-> 1-(2-carboxyphenylamino)-1-deoxyribulose 5-phosphate in the cytosol. Pra Isomerase (EC 5.3.1.24), encoded by bcae:A4V03_10240.
- 1-(2-carboxyphenylamino)-1-deoxyribulose 5-phosphate + H+ -> Indoleglycerol phosphate + H2O + CO2 in the cytosol. 1-(2-Carboxyphenylamino)-1-deoxy-D-ribulose-5-phosphate (EC 4.1.1.48), encoded by dey:HYN24_12705 or bxy:BXY_00910.
- Indoleglycerol phosphate <-> indol + Glyceraldehyde3-phosphate in the cytosol. (1S,2R)-1-C-(Indol-3-Yl)Glycerol 3-Phosphate D-Glyceraldehyde-3-Phosphate-Lyase (EC 4.1.2.8, 4.2.1.20), encoded by bxy:BXY_00890 or bcae:A4V03_04755 or bxy:BXY_00950.
- L-Serine + indol -> L-Tryptophan + H2O in the cytosol. L-Serine hydro-lyase (adding indoleglycerol-phosphate) (EC 4.2.1.122, 4.2.1.20), encoded by bxy:BXY_00890 or bcae:A4V03_04755 or bxy:BXY_00950.
- NH3 + Chorismate -> H2O + Pyruvate + H+ + Anthranilate in the cytosol. Chorismate Pyruvate-Lyase (Amino-Accepting; Anthranilate-Forming) (EC 4.1.3.27), encoded by bxy:BXY_00930 or bcae:A4V03_10220.
- Chorismate -> Prephenate in the cytosol. Chorismate Mutase (EC 5.4.99.5), encoded by bxy:BXY_30450.
- Prephenate + NAD -> NADH + CO2 + p-hydroxyphenylpyruvate in the cytosol. Prephenate Dehydrogenase (EC 1.3.1.12), encoded by ial:IALB_1606 or pfus:ADJ77_03710.
- H+ + Prephenate -> H2O + CO2 + Phenylpyruvate in the cytosol. Prephenate Dehydratase (EC 4.2.1.51, 4.2.1.91), encoded by bxy:BXY_30470.
- Pretyrosine + H+ -> H2O + CO2 + L-Phenylalanine in the cytosol. L-Arogenate hydro-lyase (decarboxylating) (EC 4.2.1.51, 4.2.1.91), encoded by bxy:BXY_30470.
- NADP + Shikimate <-> 3-Dehydroshikimate + NADPH + H+ in the cytosol. Shikimate 5-Dehydrogenase (EC 1.1.1.25, 1.1.1.282), encoded by bxy:BXY_33190 or puv:PUV_21100.
- 5-Dehydroquinate <-> H2O + 3-Dehydroshikimate in the cytosol. 3-DEHYDROQUINATE-DEHYDRATASE-RXN (EC 4.2.1.10), encoded by puv:PUV_21100 or bxy:BXY_20220.
- DAHP -> Phosphate + 5-Dehydroquinate in the cytosol. 3-Dehydroquinate-Synthase-Rxn.D (EC 4.2.3.4), encoded by bxy:BXY_30950.